Alpha-ribazole biosynthesis in Loktanella fryxellensis

Class: Nucleoside biosynthesis. Proteins placed by automatic annotation (unreviewed entries).

Sub-pathway: alpha-ribazole from 5,6-dimethylbenzimidazole
Step 1 of 2: nicotinate-nucleotide--dimethylbenzimidazole phosphoribosyltransferase (EC 2.4.2.21). Genes: cobT (SAMN04488003_106113, A0A1H8C9L4)
  5,6-dimethylbenzimidazole + nicotinate beta-D-ribonucleotide = alpha-ribazole 5'-phosphate + nicotinate + H(+) [RHEA:11196]
